Galactose metabolism in Achromobacter xylosoxidans ERR2221246
Subsystem of AGORA2 Achromobacter xylosoxidans ERR2221246, a genome-scale metabolic model of Achromobacter xylosoxidans ERR2221246, version 2.01. It holds 5 reactions and 11 genes.

1. galactonate dehydratase (GALCTND), EC 4.2.1.6
   D-Galactonate => 2-Dehydro-3-deoxy-D-galactonate + H2O  (cytosol)
   Genes: ERR2221246.contigs.RAST.CDS.994
   MetaNetX MNXR2500

2. 2-dehydro-3-deoxygalactonokinase (DDGALK), EC 2.7.1.58
   2-Dehydro-3-deoxy-D-galactonate + ATP => 2-Dehydro-3-deoxy-D-galactonate 6-phosphate + ADP + H+  (cytosol)
   Genes: ERR2221246.contigs.RAST.CDS.996
   MetaNetX MNXR33792

3. 2-dehydro-3-deoxy-6-phosphogalactonate aldolase (DDPGALA), EC 4.1.2.21
   2-Dehydro-3-deoxy-D-galactonate 6-phosphate <=> Glyceraldehyde 3-phosphate + Pyruvate  (cytosol)
   Genes: ERR2221246.contigs.RAST.CDS.995
   MetaNetX MNXR55208

4. UTP-Glucose-1-Phosphate Uridylyltransferase (GALU), EC 2.7.7.9
   D-Glucose 1-phosphate + H+ + UTP <=> Diphosphate + UDPglucose  (cytosol)
   Genes: ERR2221246.contigs.RAST.CDS.2295 or ERR2221246.contigs.RAST.CDS.4086
   MetaNetX MNXR69105

5. UDPglucose 4-Epimerase (UDPG4E), EC 5.1.3.2
   UDPglucose <=> UDP-D-galactose(2-)  (cytosol)
   Genes: ERR2221246.contigs.RAST.CDS.2838 or ERR2221246.contigs.RAST.CDS.640 or ERR2221246.contigs.RAST.CDS.2818 or ERR2221246.contigs.RAST.CDS.4658 or ERR2221246.contigs.RAST.CDS.5791 or ERR2221246.contigs.RAST.CDS.1009
   KEGG R00291; MetaNetX MNXR105057